Cell wall organisation > sporopollenin > exine wall formation
Cenchrus purpureus, MapMan bin assignment (PLAZA 5.0)

Identifier: 21.8.3
Parent bin: Cell wall organisation > sporopollenin
Child terms with annotated genes: Cell wall organisation > sporopollenin > exine wall formation > exine patterning factor (DEX1) (3); Cell wall organisation > sporopollenin > exine wall formation > exine patterning factor (NEF1) (1); Cell wall organisation > sporopollenin > exine wall formation > primexine deposition factor (NPU) (2)

Cell wall organisation > sporopollenin > exine wall formation > exine patterning factor (DEX1) (3):
- GWHGAORA020347
- GWHGAORA050339
- GWHGAORA050310

Cell wall organisation > sporopollenin > exine wall formation > exine patterning factor (NEF1) (1):
- GWHGAORA001764

Cell wall organisation > sporopollenin > exine wall formation > primexine deposition factor (NPU) (2):
GWHGAORA004322, GWHGAORA039252
